A KEGG organism pathway
Organism: Misgurnus anguillicaudatus (oriental weatherfish) (Eukaryotes > Animals > Fishes > Cypriniformes)
Derived from the reference map by orthology, which does not show that the pathway is active here.

## Reactions
  2-Oxo-3-hydroxy-4-phosphobutanoate <=> O-Phospho-4-hydroxy-L-threonine. O-Phospho-4-hydroxy-L-threonine + 2-Oxoglutarate <=> 2-Oxo-3-hydroxy-4-phosphobutanoate + L-Glutamate (R05085, EC 2.6.1.52). Catalysed by phosphoserine aminotransferase: psat1 (129420415).
  Pyridoxine phosphate => Pyridoxal phosphate. Pyridoxine phosphate + Oxygen <=> Hydrogen peroxide + Pyridoxal phosphate (R00278, EC 1.4.3.5). Catalysed by pyridoxamine 5'-phosphate oxidase: pnpo (129420820).
  Pyridoxal => Pyridoxal phosphate. ATP + Pyridoxal <=> ADP + Pyridoxal phosphate (R00174, EC 2.7.1.35). Catalysed by pyridoxine kinase: pdxkb (129444182), pdxka (129451645).
  Pyridoxal phosphate => Pyridoxal. Pyridoxal phosphate + H2O <=> Pyridoxal + Orthophosphate (R00173, EC 3.1.3.74). Catalysed by pyridoxal phosphatase: pdxp (129446422); pyridoxal phosphate phosphatase PHOSPHO2: phospho2 (129450338).
  Pyridoxal => 4-Pyridoxate. Pyridoxal + Oxygen + H2O <=> 4-Pyridoxate + Hydrogen peroxide (R01709, EC 1.2.3.1). Catalysed by aldehyde oxidase: aox5 (129452670), 129452671, 129452672, 129452674.
  Pyridoxine <=> Pyridoxal. Pyridoxine + Oxygen <=> Pyridoxal + Hydrogen peroxide (R01711, EC 1.4.3.5). Catalysed by pyridoxamine 5'-phosphate oxidase: pnpo.
  Pyridoxine => Pyridoxine phosphate. ATP + Pyridoxine <=> ADP + Pyridoxine phosphate (R01909, EC 2.7.1.35). Catalysed by pyridoxine kinase: pdxkb, pdxka.
  Pyridoxine phosphate => Pyridoxine. Pyridoxine + Orthophosphate <=> Pyridoxine phosphate + H2O (R01911, EC 3.1.3.74). Catalysed by pyridoxal phosphatase: pdxp; pyridoxal phosphate phosphatase PHOSPHO2: phospho2.
  Pyridoxamine phosphate => Pyridoxal phosphate. Pyridoxamine phosphate + H2O + Oxygen <=> Pyridoxal phosphate + Ammonia + Hydrogen peroxide (R00277, EC 1.4.3.5). Catalysed by pyridoxamine 5'-phosphate oxidase: pnpo.
  Pyridoxamine <=> Pyridoxal. Pyridoxamine + H2O + Oxygen <=> Pyridoxal + Ammonia + Hydrogen peroxide (R01710, EC 1.4.3.5). Catalysed by pyridoxamine 5'-phosphate oxidase: pnpo.
  Pyridoxamine => Pyridoxamine phosphate. ATP + Pyridoxamine <=> ADP + Pyridoxamine phosphate (R02493, EC 2.7.1.35). Catalysed by pyridoxine kinase: pdxkb, pdxka.
  Pyridoxamine phosphate => Pyridoxamine. Pyridoxamine + Orthophosphate <=> Pyridoxamine phosphate + H2O (R02494, EC 3.1.3.74). Catalysed by pyridoxal phosphatase: pdxp; pyridoxal phosphate phosphatase PHOSPHO2: phospho2.

The pathway described above: Vitamin B6 metabolism - Misgurnus anguillicaudatus (oriental weatherfish)
KEGG pathway manu00750
Class: Metabolism > Metabolism of cofactors and vitamins
